Serotonin biosynthesis in Nothocercus nigrocapillus

Class: Aromatic compound metabolism. Proteins placed by automatic annotation (unreviewed entries).

Sub-pathway: serotonin from L-tryptophan
Step 1 of 2: tryptophan 5-monooxygenase (EC 1.14.16.4). Genes: Tph2 (NOTNIG_R07731, A0A851SQ87), Tph1 (NOTNIG_R00879, A0A851T6Z3)
  (6R)-L-erythro-5,6,7,8-tetrahydrobiopterin + L-tryptophan + O2 = 5-hydroxy-L-tryptophan + (4aS,6R)-4a-hydroxy-L-erythro-5,6,7,8-tetrahydrobiopterin [RHEA:16709]
